L-lysine degradation via saccharopine pathway in Granulosicoccus antarcticus IMCC3135

Class: Amino-acid degradation. Proteins placed by automatic annotation (unreviewed entries).

Sub-pathway: glutaryl-CoA from L-lysine
Step 6 of 6: dihydrolipoyllysine-residue succinyltransferase (EC 2.3.1.61). Genes: sucB (IMCC3135_33160, A0A2Z2NYZ6)
  N(6)-[(R)-dihydrolipoyl]-L-lysyl-[protein] + succinyl-CoA = N(6)-[(R)-S(8)-succinyldihydrolipoyl]-L-lysyl-[protein] + CoA [RHEA:15213]
